Non-phosphorylated Entner-Doudoroff pathway in Rossellomorea marisflavi 151-25

Genome GCF_009806575.1 (Bacilli); 5 of 11 orthologous groups present.

- Gdh, Glucose 1-dehydrogenase (COG1063; EC 1.1.1.47): D5E69_RS05350 (WP_048005661.1, 348 aa), D5E69_RS05965 (WP_249931574.1, 316 aa), D5E69_RS10885 (WP_159129639.1, 377 aa)
- Gnl, Gluconolactonase (COG3386; EC 3.1.1.17): D5E69_RS04740 (WP_159129314.1, 366 aa)
- GntF, Gluconate kinase (COG1070; EC 2.7.1.12): D5E69_RS02780 (WP_048006929.1, 506 aa), D5E69_RS05545 (WP_159129386.1, 500 aa)
- Gad, Gluconate dehydratase (COG4948; EC 4.2.1.39): D5E69_RS11420 (WP_159129668.1, 372 aa), D5E69_RS16995 (WP_159129948.1, 368 aa), D5E69_RS20365 (WP_159130162.1, 399 aa)
- GarK, Glycerate 2-kinase (COG1929; EC 2.7.1.165): D5E69_RS18245 (WP_063190447.1, 379 aa)
Not found in this genome: Gld (COG2303), GntK (COG3265), CutA (COG1529), CutB (COG1319), CutC (COG2080), GckA (COG2379)
